Organism: Oryza rufipogon

Inferred computationally, by protein orthology, from the curated rice pathway; names of forms and residue numbers follow that pathway's proteins.

Steps:

(1) pyruvate + CoA-SH + NAD+ => acetyl-CoA + CO2 + NADH + H+
PYR + CoA-SH + NAD+ => Ac-CoA + CO2 + NADH + H+
Location: mitochondrial matrix
Catalysed by: PDH complex, obsolete pyruvate dehydrogenase activity
Where:
  PYR = pyruvate
  CoA-SH = coenzyme A(4-)
  Ac-CoA = acetyl-CoA(4-)
  PDH complex = complex of 12 LPD E3:FAD complex, 20 PDH E1 heterotetramer, 20 PDH E2 trimer
  LPD E3:FAD complex = complex of FAD, LPDE3-1 (LOC_OS01G22520.1) (ORUFI01G15200)
  PDH E1 heterotetramer = complex of 2 Ghost homologue of PDHE1A, 2 Ghost homologue of PDHE1B, 2 FAD
  PDH E2 trimer = complex of 3 Ghost homologue of PDHE2
Leads on, in another pathway, to: oxaloacetate + acetyl-CoA + H2O => citrate + CoA-SH

Participating genes (1): ORUFI01G15200

Pathway: Mitochondrial pyruvate metabolism
Plant Reactome R-ORU-1119351; GO: pyruvate catabolic process (GO:0042867)

Part of: Generation of precursor metabolites and energy